Glycine and Serine Metabolism in Hippea alviniae EP5 r
Subsystem of EMBL GEMs Hippea alviniae EP5 r, a genome-scale metabolic model of Hippea alviniae EP5 r. It holds 6 reactions and 6 genes.
The model file names no subsystems; reactions are grouped by the subsystem or pathway that their identifiers have in BiGG, VMH, KEGG or MetaCyc, so a group may be only a fragment of its pathway.

reaction | equation | compartment | EC | gene rule | PMID
D-serine dehydrogenase | NADP+ + D-Serine ⇌ 2-Aminomalonate semialdehyde + H+ + NADPH | cytosol | - | WP_022670019.1 | -
L-serine dehydrogenase | NADP+ + L-Serine ⇌ 2-Aminomalonate semialdehyde + H+ + NADPH | cytosol | 1.1.1.276 | WP_022670019.1 | -
Glycine hydroxymethyltransferase, reversible | L-Serine + 5,6,7,8-Tetrahydrofolate ⇌ Glycine + H2O + 5,10-Methylenetetrahydrofolate | cytosol | 2.1.2.1 | WP_022670672.1 | -
Glycine C-acetyltransferase | Acetyl-CoA + Glycine ⇌ L-2-Amino-3-oxobutanoate + CoA | cytosol | 2.3.1.37 | WP_022671211.1 | -
Glycerate kinase | ATP + (R)-Glycerate → D-Glycerate 2-phosphate + ADP + H+ | cytosol | 2.7.1.31 | WP_081639343.1 | -
L-serine deaminase | L-Serine → Ammonium + Pyruvate | cytosol | 4.3.1.19 | WP_022669679.1 or WP_022669917.1 | -

Genes: WP_022670019.1, WP_022670672.1, WP_022671211.1, WP_081639343.1, WP_022669679.1, WP_022669917.1